One subsystem of AGORA2 Bacillus sp 7 6 55CFAA CT2, a genome-scale metabolic model of Bacillus sp 7 6 55CFAA CT2, version 2.01: 31 reactions and 32 genes.

1. 2-Hydroxy-3-keto-5-methylthiopentenyl-1-phosphate isomerase, EC 5.3.2.5
   2-Hydroxy-3-keto-5-methylthiopentenyl-1-phosphate -> 2,3-diketo-5-methylthio-1-phosphopentane  (cytosol)
   Genes: HMPREF1014_RS04260

2. Acireductone Synthase (Homo Sapiens)
   2,3-diketo-5-methylthio-1-phosphopentane + H2O -> 1,2-Dihydroxy-5-(Methylthio)Pent-1-En-3-One + H+ + phosphate  (cytosol)
   Genes: HMPREF1014_RS04255

3. Acireductone Dixoygenase 1 (Homo Sapiens)
   1,2-Dihydroxy-5-(Methylthio)Pent-1-En-3-One + O2 -> 2-keto-4-methylthiobutyrate + Formate + H+  (cytosol)
   Genes: HMPREF1014_RS04245

4. 2-keto-4-methylthiobutyrate transamination, EC 2.6.1.5, 2.6.1.57
   2-keto-4-methylthiobutyrate + L-glutamate -> 2-Oxoglutarate + L-methionine  (cytosol)
   Genes: HMPREF1014_RS04265

5. Methionine Adenosyltransferase, EC 2.5.1.6
   ATP + H2O + L-methionine -> S-Adenosyl-L-methionine + phosphate + Diphosphate  (cytosol)
   Genes: HMPREF1014_RS00610

6. Methyltransferase, EC 2.1.1.-
   5 Methyltetrahydropteroyltri L glutamate + S-Adenosyl-L-homocysteine + H+ <-> S-Adenosyl-L-methionine + Tetrahydropteroyltri L glutamate  (cytosol)
   Genes: HMPREF1014_RS04435

7. S-Adenosyl-L-methionine DNA cytosine-5--methyltransferase
   S-Adenosyl-L-methionine + DNA cytosine -> S-Adenosyl-L-homocysteine + DNA 5-methylcytosine + H+  (cytosol)
   Genes: HMPREF1014_RS02535

8. S-adenosylhomocysteine nucleosidase reversible, EC 3.2.2.9
   S-Adenosyl-L-homocysteine + H2O <-> Adenine + S-Ribosyl-L-homocysteine  (cytosol)
   Genes: (HMPREF1014_RS14310 or HMPREF1014_RS12520 or HMPREF1014_RS02540) and (HMPREF1014_RS14310 or HMPREF1014_RS12520 or HMPREF1014_RS02540)

9. S-ribosylhomocysteine cleavage enzyme, EC 4.4.1.21
   S-Ribosyl-L-homocysteine -> 4,5-dihydroxy-2,3-pentanedione + L-homocysteine  (cytosol)
   Genes: HMPREF1014_RS00470

10. O-Acetyl-L-homoserine acetate-lyase, EC 2.5.1.49
   O-Acetyl-L-homoserine + Reduced thioredoxin + thiosulfate(2-) <-> Acetate + H+ + L-homocysteine + Sulfite + Oxidized thioredoxin  (cytosol)
   Genes: HMPREF1014_RS21125 or HMPREF1014_RS03125

11. cysteine synthase (Thiosulfate), EC 2.5.1.47
   O-Acetyl-L-serine + Reduced thioredoxin + thiosulfate(2-) <-> Acetate + L-cysteine + H+ + Sulfite + Oxidized thioredoxin  (cytosol)
   Genes: HMPREF1014_RS28575 or HMPREF1014_RS09270 or HMPREF1014_RS14645

12. Cysteine Desulfhydrase, EC 4.4.1.1
   L-cysteine + H2O -> Hydrogen sulfide + Ammonium + Pyruvate  (cytosol)
   Genes: HMPREF1014_RS02550 or (HMPREF1014_RS23550 or HMPREF1014_RS03120)

13. O-acetylhomoserine (thiol)-lyase, EC 2.5.1.49
   O-Acetyl-L-homoserine + Hydrogen sulfide -> Acetate + H+ + L-homocysteine  (cytosol)
   Genes: HMPREF1014_RS21125 or HMPREF1014_RS03125

14. Cystathionine Beta-Synthase, EC 4.2.1.22
   L-homocysteine + L-serine -> L-cystathionine + H2O  (cytosol)
   Genes: HMPREF1014_RS02545

15. Cystathionine G-Lyase, EC 4.4.1.1
   L-cystathionine + H2O -> 2-Oxobutanoate + L-cysteine + Ammonium  (cytosol)
   Genes: HMPREF1014_RS02550

16. O-Acetyl-L-homoserine succinate-lyase (adding cysteine), EC 2.5.1.48
   O-Acetyl-L-homoserine + L-cysteine -> Acetate + L-cystathionine + H+  (cytosol)
   Genes: HMPREF1014_RS03125

17. cystathionine b-lyase, EC 4.4.1.8
   L-cystathionine + H2O -> L-homocysteine + Ammonium + Pyruvate  (cytosol)
   Genes: HMPREF1014_RS23550 or HMPREF1014_RS03120

18. homocysteine S-methyltransferase, EC 2.1.1.10
   S-Adenosyl-L-methionine + L-homocysteine -> S-Adenosyl-L-homocysteine + H+ + L-methionine  (cytosol)
   Genes: HMPREF1014_RS23640

19. L-methionine-S-oxide reductase, reversible, EC 1.8.4.13, 1.8.4.14
   L-Methionine Sulfoxide + Reduced thioredoxin <-> H2O + L-methionine + Oxidized thioredoxin  (cytosol)
   Genes: HMPREF1014_RS20975 or HMPREF1014_RS09325

20. 5-MethyltetrahydrofolateL-homocysteine S-methyltransferase, EC 2.1.1.13
   5-Methyltetrahydrofolate + L-homocysteine <-> H+ + L-methionine + 5,6,7,8-Tetrahydrofolate  (cytosol)
   Genes: HMPREF1014_RS03140

21. Homocysteine Methyltransferase, EC 2.1.1.10
   L-homocysteine + S-Methyl-L-methionine -> H+ + 2 L-methionine  (cytosol)
   Genes: HMPREF1014_RS23640

22. 5 methyltetrahydropteroyltriglutamate homocysteine S methyltransferase, EC 2.1.1.14
   5 Methyltetrahydropteroyltri L glutamate + L-homocysteine -> L-methionine + Tetrahydropteroyltri L glutamate  (cytosol)
   Genes: HMPREF1014_RS04435

23. O-succinylhomoserine lyase reversible, EC 4.2.99.9
   L-cysteine + O-Succinyl-L-homoserine <-> L-cystathionine + H+ + Succinate  (cytosol)
   Genes: HMPREF1014_RS03125

24. cysteine synthase, EC 2.5.1.47
   O-Acetyl-L-serine + Hydrogen sulfide -> Acetate + L-cysteine + H+  (cytosol)
   Genes: HMPREF1014_RS28575 or HMPREF1014_RS09270 or HMPREF1014_RS14645

25. O-succinylhomoserine lyase (H2S), irreversible, EC 4.2.99.9
   Hydrogen sulfide + O-Succinyl-L-homoserine -> H+ + L-homocysteine + Succinate  (cytosol)
   Genes: HMPREF1014_RS21125

26. homoserine O-trans-acetylase, EC 2.3.1.31
   Acetyl-CoA + L-homoserine <-> O-Acetyl-L-homoserine + CoA  (cytosol)
   Genes: HMPREF1014_RS00780

27. homoserine O-succinyltransferase, EC 2.3.1.46
   L-homoserine + Succinyl-CoA -> CoA + O-Succinyl-L-homoserine  (cytosol)
   Genes: HMPREF1014_RS21130

28. O-succinylhomoserine lyase (elimination)
   H2O + O-Succinyl-L-homoserine -> 2-Oxobutanoate + H+ + Ammonium + Succinate  (cytosol)
   Genes: HMPREF1014_RS03125

29. RE3009C
   Phosphoadenosine phosphosulfate + Reduced thioredoxin -> 2 H+ + adenosine 3,5-bismonophosphate(4-) + Sulfite + Oxidized thioredoxin  (cytosol)
   Genes: HMPREF1014_RS19050 and HMPREF1014_RS19050

30. Serine acetyltransferase (EC 2.3.1.30)
   Acetyl-CoA + L-serine -> O-Acetyl-L-serine + CoA  (cytosol)
   Genes: HMPREF1014_RS28030

31. L-Serine Ammonia-Lyase Ec:4.3.1.17
   L-serine -> Ammonium + Pyruvate  (cytosol)
   Genes: (HMPREF1014_RS03740 or HMPREF1014_RS12285) and (HMPREF1014_RS03745 or HMPREF1014_RS12290)

Genes: HMPREF1014_RS04435, HMPREF1014_RS14310, HMPREF1014_RS12520, HMPREF1014_RS02540, HMPREF1014_RS21125, HMPREF1014_RS03125, HMPREF1014_RS02535, HMPREF1014_RS02550, HMPREF1014_RS23550, HMPREF1014_RS03120, HMPREF1014_RS28575, HMPREF1014_RS09270, HMPREF1014_RS14645, HMPREF1014_RS02545, HMPREF1014_RS04245, HMPREF1014_RS04255, HMPREF1014_RS23640, HMPREF1014_RS04260, HMPREF1014_RS00780, HMPREF1014_RS21130, HMPREF1014_RS00610, HMPREF1014_RS20975, HMPREF1014_RS09325, HMPREF1014_RS03140, HMPREF1014_RS19050, HMPREF1014_RS00470, HMPREF1014_RS28030, HMPREF1014_RS04265, HMPREF1014_RS03740, HMPREF1014_RS12285, HMPREF1014_RS03745, HMPREF1014_RS12290

Subsystem: Methionine and cysteine metabolism